Organism: Coffea canephora
Source: MapMan bin assignment (PLAZA 5.0)

Genes assigned to this bin (1):
- Cc10_g13650

MapMan bin: Protein translocation > peroxisome > importomer translocation system > receptor export system > Pex1-Pex6 subcomplex > component Pex1
Identifier: 23.4.1.5.1.1
Parent bin: Protein translocation > peroxisome > importomer translocation system > receptor export system > Pex1-Pex6 subcomplex
